Amino acid metabolism > biosynthesis > serine family > glycine > serine hydroxymethyltransferase (SHM)
Chara braunii, MapMan bin assignment (PLAZA 5.0)

Identifier: 4.1.4.3.1
Parent bin: Amino acid metabolism > biosynthesis > serine family > glycine

Genes assigned to this bin (3):
- CBR_g40496
- CBR_g20077
- CBR_g11952
